Pathway: Cyanoamino acid metabolism - Shewanella carassii
KEGG pathway scaa00460
Organism: Shewanella carassii (Prokaryotes > Bacteria > other Gammaproteobacteria > Shewanella)
Derived from the reference map by orthology, which does not show that the pathway is active here.
Only part of this genome's gene assignments is listed here.
Class: Metabolism > Metabolism of other amino acids

## Reactions
* L-Asparagine => L-Aspartate. L-Asparagine + H2O <=> L-Aspartate + Ammonia (R00485, EC 3.5.1.1). Catalysed by L-asparaginase: ansA (TUM17387_19330); L-asparaginase / beta-aspartyl-peptidase: iaaA (TUM17387_21670).
* 3-Cyano-L-alanine => gamma-Glutamyl-beta-cyanoalanine. 3-Cyano-L-alanine + L-Glutamate <=> gamma-Glutamyl-beta-cyanoalanine + H2O (R03970, EC 2.3.2.2). Catalysed by gamma-glutamyltranspeptidase / glutathione hydrolase: ggtA (TUM17387_23090), ggtB (TUM17387_29830).
* 3-Aminopropiononitrile => gamma-Glutamyl-beta-aminopropiononitrile. 3-Aminopropiononitrile + L-Glutamate <=> gamma-Glutamyl-beta-aminopropiononitrile + H2O (R03971, EC 2.3.2.2). Catalysed by gamma-glutamyltranspeptidase / glutathione hydrolase: ggtA, ggtB.
* Glycine <=> L-Serine. 5,10-Methylenetetrahydrofolate + Glycine + H2O <=> Tetrahydrofolate + L-Serine (R00945, EC 2.1.2.1). Catalysed by glycine hydroxymethyltransferase: glyA (TUM17387_13000).
